EMBL GEMs Chryseobacterium daeguense DSM 19388: Riboflavin metabolism
Organism: Chryseobacterium daeguense DSM 19388
3 reactions and 4 genes.
The model file names no subsystems; reactions are grouped by the subsystem or pathway that their identifiers have in BiGG, VMH, KEGG or MetaCyc, so a group may be only a fragment of its pathway.

reaction | equation | compartment | EC | gene rule | PMID
ACP1 FMN | FMN + H2O -> Phosphate + Riboflavin | cytosol | 3.1.3.2 | WP_027378622.1 | -
GTP cyclohydrolase II | GTP + 3 H2O -> Formate + 2 H+ + Diphosphate + 2 5 Diamino 6 hydroxy 4 5 phosphoribosylamino pyrimidine | cytosol | - | WP_027379959.1 or WP_051289319.1 | -
Diaminohydroxyphosphoribosylaminopyrimidine deaminase | H+ + H2O + 2 5 Diamino 6 hydroxy 4 5 phosphoribosylamino pyrimidine -> 5-Amino-6-(5'-phosphoribosylamino)uracil + Ammonium | cytosol | - | WP_027380108.1 | -

Genes: WP_027378622.1, WP_027380108.1, WP_027379959.1, WP_051289319.1